EMBL GEMs Novosphingobium resinovorum SA1: Starch and sucrose metabolism
Organism: Novosphingobium resinovorum SA1
3 reactions and 4 genes.
The model file names no subsystems; reactions are grouped by the subsystem or pathway that their identifiers have in BiGG, VMH, KEGG or MetaCyc, so a group may be only a fragment of its pathway.

1. Beta-glucosidase, EC 3.2.1.74
   H2O + Cellobiose → 2 D-Glucose  (cytosol)
   Genes: BES08_RS20385 [WP_051586994_1] or WP_069709408.1

2. Alpha glucosidase, EC 3.2.1.20
   H2O + Maltose → 2 D-Glucose  (cytosol)
   Genes: BES08_RS02855 [WP_069707673_1]

3. Alpha,alpha-trehalase, EC 3.2.1.28
   H2O + Trehalose → 2 D-Glucose  (extracellular space)
   Genes: treF [WP_008832373_1]